Formaldehyde degradation in Bradyrhizobium daqingense

Class: One-carbon metabolism. Proteins placed by automatic annotation (unreviewed entries).

Sub-pathway: formate from formaldehyde (glutathione route)
Step 1 of 3: S-(hydroxymethyl)glutathione synthase (EC 4.4.1.22). Genes: gfa (IQ17_01169, A0A562LR48)
  S-(hydroxymethyl)glutathione = glutathione + formaldehyde [RHEA:22488]
